A KEGG organism pathway
Organism: Sulfurimonas lithotrophica (Prokaryotes > Bacteria > Campylobacterota > Sulfurimonas)
Derived from the reference map by orthology, which does not show that the pathway is active here.

## Reactions
- Phenylpyruvate <=> L-Phenylalanine. L-Phenylalanine + 2-Oxoglutarate <=> Phenylpyruvate + L-Glutamate (R00694, EC 2.6.1.1, 2.6.1.9). Catalysed by aspartate aminotransferase: FJR48_06170; histidinol-phosphate aminotransferase: FJR48_02750.
- L-Phenylalanine => 2-Phenylacetamide. L-Phenylalanine + Oxygen <=> 2-Phenylacetamide + CO2 (R00698, EC 1.11.1.21). Catalysed by catalase-peroxidase: katG (FJR48_03350).

This pathway is Phenylalanine metabolism - Sulfurimonas lithotrophica.
KEGG pathway sulg00360
Class: Metabolism > Amino acid metabolism
